Nitrate reduction (assimilation) in Penicillium expansum

Class: Nitrogen metabolism. Proteins placed by automatic annotation (unreviewed entries).

Member: nitrite reductase [NAD(P)H] (EC 1.7.1.4); nitrite reductase (NADH) (EC 1.7.1.15). Genes: PEX2_061840 (A0A0A2JFL2)
  NH4(+) + 3 NAD(+) + 2 H2O = nitrite + 3 NADH + 5 H(+) [RHEA:24628]
  NH4(+) + 3 NADP(+) + 2 H2O = nitrite + 3 NADPH + 5 H(+) [RHEA:24632]
